Organism: Fonticella tunisiensis. Proteins placed by automatic annotation (unreviewed entries).

Member: anhydro-N-acetylmuramic acid kinase (EC 2.7.1.170). Genes: anmK (EDD71_1178, A0A4R7KAI2)
  1,6-anhydro-N-acetyl-beta-muramate + ATP + H2O = N-acetyl-D-muramate 6-phosphate + ADP + H(+) [RHEA:24952]

Pathway: peptidoglycan recycling (cell wall biogenesis) in Fonticella tunisiensis.
